# Photosynthesis > photophosphorylation > photosystem II

Organism: Quercus lobata
Source: MapMan bin assignment (PLAZA 5.0)

Photosynthesis > photophosphorylation > photosystem II > LHC-II complex (12):
- LHCB5 (light harvesting complex of photosystem II 5)
- LHCB3 (light-harvesting chlorophyll B-binding protein 3)
- LOC115988732 (chlorophyll a-b binding protein of LHCII type 1-like)
- QL08p028572
- LHCB4.1 (light harvesting complex photosystem II)
- LOC115955462 (chlorophyll a-b binding protein of LHCII type 1)
- QL12p034359
- LOC115957598 (chlorophyll a-b binding protein 5, chloroplastic-like)
- LHCB6 (light harvesting complex photosystem II subunit 6)
- LOC115988731 (chlorophyll a-b binding protein of LHCII type 1-like)
- LOC115988730 (chlorophyll a-b binding protein of LHCII type 1-like)
- LOC115974728 (Chlorophyll A-B binding family protein)

Photosynthesis > photophosphorylation > photosystem II > PS-II complex (21):
- LOC115962294 (photosystem II 5 kDa protein, chloroplastic-like)
- LOC115972799 (oxygen-evolving enhancer protein 3-2, chloroplastic-like)
- LOC115975346 (photosystem II 5 kDa protein, chloroplastic-like)
- LOC115978135 (uncharacterized LOC115978135)
- LOC115980102 (photosystem II reaction center W protein, chloroplastic-like)
- LOC115983810 (photosystem II 5 kDa protein, chloroplastic-like)
- LOC115992145 (oxygen-evolving enhancer protein 3-2, chloroplastic-like)
- LOC115994479 (oxygen-evolving enhancer protein 1, chloroplastic)
- PSBP-1 (photosystem II subunit P-1)
- PSBR (photosystem II subunit R)
- PSBW (photosystem II reaction center W)
- PSBX (photosystem II subunit X)
- PSBY (photosystem II BY)
- QL02p008304
- QL93p0270_0018
- QL93p0311_0003
- QL93p0311_0012
- QL93p1043_0008
- QL93p1043_0014
- QL93p1098_0003
- QL93p1118_0002

Photosynthesis > photophosphorylation > photosystem II > assembly (39):
LPA2, SCO2, LOC115975517, QL07p030115, LOC115972166, LOC115960945, QL10p052769, LOC115976537, HCF243, QL07p030897, LOC115975524, HCF244, LPA1, QL11p054687, QL11p035638, PAM68, PDE149, LOC115958438, QL02p049515, LOC115979178, QL03p045967, QL10p008901, QL09p003744, LOC115960509, PSB27,
LOC115957806, LOC115960893, PSB29, HCF173, QL09p027352, LTO1, LOC115981834, QL09p003724, QL09p041558, QL05p035856, TLP18.3, HCF106, LOC115983188, QL04p063552

Photosynthesis > photophosphorylation > photosystem II > repair and reassembly cycle (13):
CYP38, FTSH6, LOC115950840, LOC115958469, LOC115987298, LOC115993852, LOC115994932, LQY1, PPL1, QL06p000921, QL06p002031, VAR1, ZKT

Photosynthesis > photophosphorylation > photosystem II > photosynthetic acclimation (36):
ABA1 LOC115950602 LOC115950966 LOC115951000 LOC115954184 LOC115955192 LOC115957290 LOC115958413 LOC115962737 LOC115962892 LOC115963986 LOC115975825 LOC115977079 LOC115979443 LOC115981613 LOC115984217 LOC115986353 LOC115992570 PBCP PSI-P QL01p017764 QL02p057613 QL03p024106 QL06p002576 QL06p002599
QL07p005912 QL08p012107 QL09p034583 QL11p006989 QL11p007002 QL93p0999_0001 SEP1 SEP2 STN7 STN8 TAP38

Identifier: 1.1.1
Parent bin: Photosynthesis > photophosphorylation
Child terms with annotated genes: Photosynthesis > photophosphorylation > photosystem II > LHC-II complex (12); Photosynthesis > photophosphorylation > photosystem II > PS-II complex (21); Photosynthesis > photophosphorylation > photosystem II > assembly (39); Photosynthesis > photophosphorylation > photosystem II > repair and reassembly cycle (13); Photosynthesis > photophosphorylation > photosystem II > photosynthetic acclimation (36)
